# Slurp1
Organism: Mus musculus (translated from human by orthology)
Evidence: text mining, prediction, high-throughput screens or automatic expansion of pathway diagrams; not curated as such by hand
Identifier: Q9Z0K7
Protein name: Secreted Ly-6/uPAR-related protein 1

Text-mined or predicted regulation:
1. Sox17 induces transcription of Slurp1 [ExTRI; PMID 10969743]
2. Stat1 induces transcription of Slurp1 [ExTRI; PMID 15871904]
3. Transcription factors without a cited paper, each regulates transcription of Slurp1: Cebpa, Ctcf, Egr1, Ets1, Hnf4a, Tfap2c [PAZAR, DoRothEA confidence D]